Organism: Acinetobacter defluvii. Proteins placed by automatic annotation (unreviewed entries).

Sub-pathway: CDP-diacylglycerol from sn-glycerol 3-phosphate
Step 1 of 3: glycerol-3-phosphate 1-O-acyltransferase (EC 2.3.1.15). Genes: plsB (DJ533_04865, A0A2S2FAG9), plsB (DJ533_09015, A0A2S2FCI9)
  sn-glycerol 3-phosphate + an acyl-CoA = a 1-acyl-sn-glycero-3-phosphate + CoA [RHEA:15325]
Step 3 of 3: phosphatidate cytidylyltransferase (EC 2.7.7.41). Genes: DJ533_08505 (A0A2S2FCS5)
  a 1,2-diacyl-sn-glycero-3-phosphate + CTP + H(+) = a CDP-1,2-diacyl-sn-glycerol + diphosphate [RHEA:16229]

Pathway: CDP-diacylglycerol biosynthesis (phospholipid metabolism) in Acinetobacter defluvii.
